UMP biosynthesis via salvage pathway in Halogranum gelatinilyticum

Class: Pyrimidine metabolism. Proteins placed by automatic annotation (unreviewed entries).

Sub-pathway: UMP from uracil
Step 1 of 1: uracil phosphoribosyltransferase (EC 2.4.2.9). Genes: upp (SAMN04487949_0082, A0A1G9NRH4)
  UMP + diphosphate = 5-phospho-alpha-D-ribose 1-diphosphate + uracil [RHEA:13017]

Sub-pathway: UMP from uridine
Step 1 of 1: uridine/cytidine kinase (EC 2.7.1.48). Genes: udk (SAMN04487949_1519, A0A1G9SVW9)
  uridine + ATP = UMP + ADP + H(+) [RHEA:16825]
  cytidine + ATP = CMP + ADP + H(+) [RHEA:24674]
